(S)-allantoin degradation in Paramesorhizobium salinisoli

Class: Nitrogen metabolism. Proteins placed by automatic annotation (unreviewed entries).

Sub-pathway: (S)-ureidoglycolate from allantoate (aminidohydrolase route)
Step 1 of 1: allantoicase (EC 3.5.3.4). Genes: alc (DUT91_04050, A0A368K5K7)
  allantoate + H2O = (S)-ureidoglycolate + urea [RHEA:11016]

Not placed at a step:
Member: ureidoglycolate lyase (EC 4.3.2.3). Genes: allA (DUT91_13735, A0A368K3Y8)
  (S)-ureidoglycolate = urea + glyoxylate [RHEA:11304]
